Linear furanocoumarin biosynthesis

Organism: Quercus lobata
Source: Plant Reactome R-QLO-1119353; GO: coumarin biosynthetic process (GO:0009805)

Inferred computationally, by protein orthology, from the curated rice pathway; names of forms and residue numbers follow that pathway's proteins.

Part of: Secondary metabolism

Steps:

Reaction 1: umbelliferone+dimethylallyl-PP->demethylsuberosin+diphosphate
Equation: umbelliferone + DMAPP → demethylsuberosin + PPi
Compartment: cytosol
Enzyme or catalyst: Prenyltransferase, prenyltransferase activity (EC 2.5.1)
Where:
  DMAPP = prenyl diphosphate
  Prenyltransferase = any of LOC115952244, Homologues of para-hydroxybenzoate--polyprenyltransferase (LOC_OS08G23320.1), Homologues of prenyltransferase (LOC_OS03G09060.1)
  Homologues of para-hydroxybenzoate--polyprenyltransferase (LOC_OS08G23320.1) = any of LOC115982967, LOC115982635, QL08p053649
  Homologues of prenyltransferase (LOC_OS03G09060.1) = any of ABC4, QL11p022738

Members (6): ABC4, LOC115952244, LOC115982635, LOC115982967, QL08p053649, QL11p022738